UDP-N-acetyl-alpha-D-glucosamine biosynthesis in Hafnia paralvei

Class: Nucleotide-sugar biosynthesis. Proteins placed by automatic annotation (unreviewed entries).

Sub-pathway: UDP-N-acetyl-alpha-D-glucosamine from N-acetyl-alpha-D-glucosamine 1-phosphate
Step 1 of 1: UDP-N-acetylglucosamine diphosphorylase (EC 2.7.7.23); glucosamine-1-phosphate N-acetyltransferase (EC 2.3.1.157). Genes: glmU (CJD50_18590, A0A2A2M9A1)
  N-acetyl-alpha-D-glucosamine 1-phosphate + UTP + H(+) = UDP-N-acetyl-alpha-D-glucosamine + diphosphate [RHEA:13509]
  alpha-D-glucosamine 1-phosphate + acetyl-CoA = N-acetyl-alpha-D-glucosamine 1-phosphate + CoA + H(+) [RHEA:13725]
